Protein sumoylation in Anas zonorhyncha

Class: Protein modification. Proteins placed by automatic annotation (unreviewed entries).

Other members. Genes: ENSAZOG00000000546.1 (A0A8B9TWQ5), ENSAZOG00000001960.1 (A0A8B9U3F4), ENSAZOG00000008038.1 (A0A8B9USP4), ENSAZOG00000011384.1 (A0A8B9V5H6), ENSAZOG00000012659.1 (A0A8B9V9L0), ENSAZOG00000008147.1 (A0A8B9ZT10), ENSAZOG00000010669.1 (A0A8B9ZUS4), ENSAZOG00000016824.1 (A0A8B9ZYW7)
